Glycerolipid metabolism in Rivularia sp. PCC 7116
Subsystem of KBase model GCF_000316665.1, a genome-scale metabolic model of Rivularia sp. PCC 7116. It holds 4 reactions and 7 genes.
The model file names no subsystems; reactions are grouped by the subsystem or pathway that their identifiers have in BiGG, VMH, KEGG or MetaCyc, so a group may be only a fragment of its pathway.

- NAD + Glycerol ⇌ NADH + H+ + Glycerone in the cytosol. glycerol:NAD+ 2-oxidoreductase (EC 1.1.1.6), encoded by RIV7116_RS32120. KEGG R01034.
- ATP + Glycerol ⇌ ADP + H+ + Glycerol-3-phosphate in the cytosol. ATP:glycerol 3-phosphotransferase (EC 2.7.1.30), encoded by RIV7116_RS16470. KEGG R00847.
- NAD + Glycerol ⇌ NADH + H+ + D-Glyceraldehyde in the cytosol. Glycerol:NAD+ oxidoreductase (EC 1.1.1.-, 1.1.1.1, 1.1.1.21), encoded by RIV7116_RS13675. KEGG R01036.
- H2O + NAD + D-Glyceraldehyde → NADH + 2 H+ + Glycerate in the cytosol. D-Glyceraldehyde:NAD+ oxidoreductase (EC 1.2.1.3), encoded by RIV7116_RS03060 and RIV7116_RS27700 and RIV7116_RS27640 and RIV7116_RS14305. KEGG R01752.

Genes: RIV7116_RS32120, RIV7116_RS16470, RIV7116_RS13675, RIV7116_RS03060, RIV7116_RS27700, RIV7116_RS27640, RIV7116_RS14305